A KEGG organism pathway
Organism: Campylobacter hepaticus (Prokaryotes > Bacteria > Campylobacterota > Campylobacter)
Derived from the reference map by orthology, which does not show that the pathway is active here.
Only part of this genome's gene assignments is listed here.

[Reactions]
D-Fructose 1,6-bisphosphate => D-Fructose 6-phosphate. D-Fructose 1,6-bisphosphate + H2O <=> D-Fructose 6-phosphate + Orthophosphate (R00762, EC 3.1.3.11). Catalysed by fructose-1,6-bisphosphatase I: A2J15_002600.
D-Allose 6-phosphate <=> D-Allulose 6-phosphate (R09030, EC 5.3.1.6). Catalysed by ribose 5-phosphate isomerase B: rpiB (A2J15_002265).

The pathway described above: Fructose and mannose metabolism - Campylobacter hepaticus
KEGG pathway chw00051
Class: Metabolism > Carbohydrate metabolism
